# Cell wall organisation > hemicellulose > xylan > modification and degradation

Organism: Quercus lobata
Source: MapMan bin assignment (PLAZA 5.0)

Cell wall organisation > hemicellulose > xylan > modification and degradation > O-acetyltransferase (RWA) (3):
- QL05p059904
- QL06p012918
- QL06p012927

Cell wall organisation > hemicellulose > xylan > modification and degradation > xylan O-acetyltransferase (XOAT) (9):
ESK1, LOC115955560, LOC115983704, QL02p067836, TBL3, TBL31, TBL33, TBL34, TBL35

Cell wall organisation > hemicellulose > xylan > modification and degradation > glucuronoxylan 4-O-methyltransferase (4):
- GXM3 (glucuronoxylan 4-O-methyltransferase-like protein (DUF579))
- LOC115958983 (glucuronoxylan 4-O-methyltransferase 3-like)
- LOC115975479 (glucuronoxylan 4-O-methyltransferase 3-like)
- LOC115977870 (glucuronoxylan 4-O-methyltransferase 3-like)

Cell wall organisation > hemicellulose > xylan > modification and degradation > endo-beta-1,4-xylanase (1):
- LOC115972948 (endo-1,4-beta-xylanase 1)

Identifier: 21.2.2.2
Parent bin: Cell wall organisation > hemicellulose > xylan
Child terms with annotated genes: Cell wall organisation > hemicellulose > xylan > modification and degradation > O-acetyltransferase (RWA) (3); Cell wall organisation > hemicellulose > xylan > modification and degradation > xylan O-acetyltransferase (XOAT) (9); Cell wall organisation > hemicellulose > xylan > modification and degradation > glucuronoxylan 4-O-methyltransferase (4); Cell wall organisation > hemicellulose > xylan > modification and degradation > endo-beta-1,4-xylanase (1)
